Ribosome - Mesorhizobium japonicum MAFF 303099
KEGG pathway mlo03010
Organism: Mesorhizobium japonicum MAFF 303099 (Prokaryotes > Bacteria > Alphaproteobacteria > Mesorhizobium)
Genes are placed on KEGG's reference pathway by orthology. The organism may not use every step.
Class: Genetic Information Processing > Translation

Genes
* rrn16Sa: 16S ribosomal RNA [K01977]
* rrn16Sb: 16S ribosomal RNA [K01977]
* rrn23Sa: 23S ribosomal RNA [K01980]
* rrn23Sb: 23S ribosomal RNA [K01980]
* rrn5Sa: 5S ribosomal RNA [K01985]
* rrn5Sb: 5S ribosomal RNA [K01985]
* mll5210: ribosomal protein S1 [K02945]
* mll0651: 30S ribosomal protein S2 [K02967]
* mlr0300: 30S ribosomal protein S3 [K02982]
* mlr0045: 30S ribosomal protein S4 [K02986]
* mlr0315: unknown protein [K02988]
* mll7846: 30S ribosomal protein S6 [K02990]
* mlr0284: 30S ribosomal protein S7 [K02992]
* mlr0310: 30S ribosomal protein S8 [K02994]
* mll8456: ribosomal protein S9 [K02996]
* mlr0289: 30S ribosomal protein S10 [K02946]
* mlr0324: 30S ribosomal protein S11 [K02948]
* mlr0283: 30S ribosomal protein S12 [K02950]
* mlr0323: 30S ribosomal protein S13 [K02952]
* mlr0309: 30S ribosomal protein S14 [K02954]
* msr5561: ribosomal protein S15 [K02956]
* mlr4381: ribosomal protein S16 [K02959]
* msr0304: 30S ribosomal protein S17 [K02961]
* msl7844: 30S ribosomal protein S18 [K02963]
* msr0297: 30S ribosomal protein S19 [K02965]
* mll5582: 30S ribosomal protein S20 [K02968]
* msr3117: ribosomal protein S21 [K02970]
* mlr0273: 50S ribosomal protein L1 [K02863]
* mlr0295: 50S ribosomal protein L2 [K02886]
* mlr0291: 50S ribosomal protein L3 [K02906]
* mlr0292: 50S ribosomal protein L4 [K02926]
* mlr0308: 50S ribosomal protein L5 [K02931]
* mlr0312: 50S ribosomal protein L6 [K02933]
* 50S ribosomal protein L9 (mll7843): Csn1 [K02939]
* mlr0274: 50S ribosomal protein L10 [K02864]
* mlr0271: 50S ribosomal protein L11 [K02867]
* mlr0275: 50S ribosomal protein L7/L12 [K02935]
* mll8458: ribosomal protein L13 [K02871]
* mlr0305: 50S ribosomal protein L14 [K02874]
* mlr0318: 50S ribosomal protein L15 [K02876]
* mlr0301: 50S ribosomal protein L16 [K02878]
* mlr0326: 50S ribosomal protein L17 [K02879]
* mlr0313: 50S ribosomal protein L18 [K02881]
* mll4283: 50s ribosomal protein L19 [K02884]
* mll5057: ribosomal protein L20 [K02887]
* mll4019: ribosomal protein L21 [K02888]
* mlr0298: 50S ribosomal protein L22 [K02890]
* msr0293: 50S ribosomal protein L23 [K02892]
* mlr0306: 50S ribosomal protein L24 [K02895]
* mlr2692: 50S ribosomal protein L25 [K02897]
* msl4017: ribosomal protein L27 [K02899]
* mlr3552: 50S ribosomal protein L28 [K02902]
* msr0303: 50S ribosomal protein L29 [K02904]
* msr0316: unknown protein [K02907]
* msr3935: 50S ribosomal protein L31 [K02909]
* msl3782: 50S ribosomal protein L32 [K02911]
* msr0848: 50S ribosomal protein L33 [K02913]
* msr4809: unknown protein [K02914]
* msl5059: ribosomal protein L35 [K02916]
* msr3814: 50S ribosomal protein L36 [K02919]
